Pectin degradation in Runella defluvii

Class: Glycan metabolism. Proteins placed by automatic annotation (unreviewed entries).

Sub-pathway: 2-dehydro-3-deoxy-D-gluconate from pectin
Step 1 of 5: pectinesterase (EC 3.1.1.11). Genes: FHS57_004833 (A0A7W5ZNU1), FHS57_004546 (A0A7W6ESH8)
  [(1->4)-alpha-D-galacturonosyl methyl ester](n) + n H2O = [(1->4)-alpha-D-galacturonosyl](n) + n methanol + n H(+) [RHEA:22380]
Step 4 of 5: 5-dehydro-4-deoxy-D-glucuronate isomerase (EC 5.3.1.17). Genes: kduI (FHS57_004550, A0A7W5ZNC3), kduI (FHS57_002715, A0A7W6EQK6)
  5-dehydro-4-deoxy-D-glucuronate = 3-deoxy-D-glycero-2,5-hexodiulosonate [RHEA:23896]

Not placed at a step:
Other members. Genes: FHS57_000648 (A0A7W5ZJ21)
